Organism: Physcomitrium patens
Source: MapMan bin assignment (PLAZA 5.0)

Nucleobase cation transporter (3):
- Pp3s34_270
- LOC112290965 (purine-uracil permease NCS1)
- LOC112281823 (purine-uracil permease NCS1)

MapMan bin: Solute transport > carrier-mediated transport > APC superfamily > NCS-1 family
Identifier: 24.2.3.2
Parent bin: Solute transport > carrier-mediated transport > APC superfamily
Child terms with annotated genes: Solute transport > carrier-mediated transport > APC superfamily > NCS-1 family > nucleobase cation transporter (PLUTO) (3)
